Protoporphyrin-IX biosynthesis in Musa acuminata AAA Group

Class: Porphyrin-containing compound metabolism. Proteins placed by automatic annotation (unreviewed entries).

Sub-pathway: coproporphyrinogen-III from 5-aminolevulinate
Step 1 of 4: porphobilinogen synthase (EC 4.2.1.24). Genes: ALAD (A0A088FXQ7)
  2 5-aminolevulinate = porphobilinogen + 2 H2O + H(+) [RHEA:24064]
